Phosphonate and phosphinate metabolism - Chrysoperla carnea
KEGG pathway ccrn00440
Organism: Chrysoperla carnea (Eukaryotes > Animals > Insects > other Insecta)
The steps and any description are KEGG's general ones. This genome's genes are matched to them by orthology.
Class: Metabolism > Metabolism of other amino acids

Natural products containing carbon-phosphorous bonds, so-called C-P compounds, are derivatives of phosphonate and phosphinate with substitution of alkyl group for hydrogen of phosphorus-hydrogen bonds. C-P compounds have been found in many organisms, but only protists and bacteria, mostly Actinobacteria, have biosynthetic capacity. A common reaction in the biosynthetic pathway is C-P bond forming reaction from phosphoenolpyruvate (PEP) to phosphonopyruvate (PnPy) catalyzed by PEP phosphomutase. 2-Aminoethylphosphonate (AEP) is the most abundant C-P compound in the natural world. AEP derivatives include phosphonoprotein, phosphonoglycan, and phosphonolipid. Other known C-P compounds are bioactive substances used in medicine (antibiotics) and agriculture (herbicide) such as fosfomycin, FR-33289, rhizocticin, and bialaphos.

## Reactions
2-Aminoethylphosphonate => CMP-2-aminoethylphosphonate. CTP + 2-Aminoethylphosphonate <=> Diphosphate + CMP-2-aminoethylphosphonate (R04247, EC 2.7.7.14). Catalysed by ethanolamine-phosphate cytidylyltransferase: Pect (123299322).
CMP-2-aminoethylphosphonate => Diacylglyceryl-2-aminoethylphosphonate. CMP-2-aminoethylphosphonate + 1,2-Diacyl-sn-glycerol <=> CMP + Diacylglyceryl-2-aminoethylphosphonate (R04920, EC 2.7.8.1). Catalysed by ethanolaminephosphotransferase: 123294193, bbc (123299153).
N-Trimethyl-2-aminoethylphosphonate => CMP-N-trimethyl-2-aminoethylphosphonate. CTP + N-Trimethyl-2-aminoethylphosphonate <=> Diphosphate + CMP-N-trimethyl-2-aminoethylphosphonate (R02590, EC 2.7.7.15). Catalysed by choline-phosphate cytidylyltransferase: 123293892.
